Pathway: Sulfur metabolism - Slackia heliotrinireducens
KEGG pathway shi00920
Organism: Slackia heliotrinireducens (Prokaryotes > Bacteria > Actinomycetota > Slackia)
Projected from a reference pathway through KEGG orthologs, so not all of it need apply to this organism.
Class: Metabolism > Energy metabolism

Sulfur is an essential element for life and the metabolism of organic sulfur compounds plays an important role in the global sulfur cycle. Sulfur occurs in various oxidation states ranging from +6 in sulfate to -2 in sulfide (H2S). Sulfate reduction can occur in both an energy consuming assimilatory pathway and an energy producing dissimilatory pathway. The assimilatory pathway, which is found in a wide range of organisms, produces reduced sulfur compounds for the biosynthesis of S-containing amino acids and does not lead to direct excretion of sulfide. In the dissimilatory pathway, which is restricted to obligatory anaerobic bacterial and archaeal lineages, sulfate (or sulfur) is the terminal electron acceptor of the respiratory chain producing large quantities of inorganic sulfide. Both pathways start from the activation of sulfate by reaction with ATP to form adenylyl sulfate (APS). In the assimilatory pathway APS is converted to 3'-phosphoadenylyl sulfate (PAPS) and then reduced to sulfite, and sulfite is further reduced to sulfide by the assimilatory sulfite reductase. In the dissimilatory pathway APS is directly reduced to sulfite, and sulfite is further reduced to sulfide by the dissimilatory sulfite reductase. The capacity for oxidation of sulfur is quite widespread among bacteria and archaea, comprising phototrophs and chemolithoautotrophs. The SOX (sulfur-oxidation) system is a well-known sulfur oxidation pathway and is found in both photosynthetic and non-photosynthetic sulfur-oxidizing bacteria. Green sulfur bacteria and purple sulfur bacteria carry out anoxygenic photosynthesis with reduced sulfur compounds such as sulfide and elemental sulfur, as well as thiosulfate (in some species with the SOX system), as the electron donor for photoautotrophic growth. In some chemolithoautotrophic sulfur oxidizers (such as Thiobacillus denitrificans), it has been suggested that dissimilatory sulfur reduction enzymes operate in the reverse direction, forming a sulfur oxidation pathway from sulfite to APS and then to sulfate.

Cysteine biosynthesis, serine => cysteine (module M00021, complete in this genome):
1. L-Serine => O-Acetyl-L-serine. L-Serine + Acetyl-CoA <=> O-Acetyl-L-serine + CoA (R00586, EC 2.3.1.30). Catalysed by serine O-acetyltransferase: Shel_22670.
2. O-Acetyl-L-serine + Hydrogen sulfide => L-Cysteine. O-Acetyl-L-serine + Hydrogen sulfide <=> L-Cysteine + Acetate (R00897, EC 2.5.1.47). Catalysed by cysteine synthase: Shel_04800, Shel_22690.

Further reactions:
* 3'-Phosphoadenylyl sulfate => Adenylyl sulfate. 3'-Phosphoadenylyl sulfate + H2O <=> Adenylyl sulfate + Orthophosphate (R00508, EC 3.1.3.7). Catalysed by bifunctional oligoribonuclease and PAP phosphatase NrnA: Shel_09380.
* Dimethyl sulfoxide => Dimethyl sulfide. Dimethyl sulfide + Menaquinone + H2O <=> Dimethyl sulfoxide + Menaquinol (R09501, EC 1.8.5.3). Catalysed by dimethyl sulfoxide reductase iron-sulfur subunit: Shel_02120, Shel_02410, Shel_07930, Shel_27680, Shel_27740; dimethyl sulfoxide reductase membrane subunit: Shel_02130, Shel_27690; anaerobic dimethyl sulfoxide reductase subunit A: Shel_02110, Shel_02420, Shel_07940, Shel_17920, Shel_22240, Shel_27670, Shel_27730; anaerobic dimethyl sulfoxide reductase subunit B: Shel_24570.
* Thiosulfate => Sulfite. Thiosulfate + Cyanide ion <=> Sulfite + Thiocyanate (R01931, EC 2.8.1.1). Catalysed by thiosulfate sulfurtransferase: Shel_04370, Shel_16580.
* L-Homoserine => O-Succinyl-L-homoserine. Succinyl-CoA + L-Homoserine <=> CoA + O-Succinyl-L-homoserine (R01777, EC 2.3.1.46). Catalysed by homoserine O-succinyltransferase/O-acetyltransferase: Shel_15020.

Modules complete in this genome:
* Cysteine biosynthesis, serine => cysteine (M00021)
